glycerol-3-phosphate shuttle

Organism: Eutrema salsugineum
Source: EsalsugineumCyc enzyme list, placed on PMN pathways by enzyme name (computationally predicted pathway/genome database)

Identifier: PWY-6118
Synonyms: G3P shuttle; glycerol-3-P shuttle
Pathway class: Other
Linked pathways: glycerone phosphate -> glycolysis I (from glucose 6-phosphate)
Evidence in the reference record: computational, experimental
References: PMID 2719977

Summary (from the reference record of this pathway):
The rates of oxidation and reduction of NAD and NADH must be balanced for the continuation of both catabolism and anabolism. NADH, produced in the cytosol during glycolysis, need to be oxidized to NAD+. The net NADH oxidation process in the cell occurs primarily via mitochondrial respiration. However, NADH cannot traverse the inner mitochondrial membrane [PMID 16661409]. Therefore, cytosolic reducing equivalents must be transferred to the mitochondria through metabolite shuttles that operate between the two compartments. One such shuttle is the glycerol-3-phosphate shuttle (G3P shuttle). This shuttle involves the combined actions of a cytoplasmic glycerol-3-phosphate dehydrogenase (NAD+) (EC 1.1.1.8) and a FAD-dependent mitochondrial glycerol-3-phosphate dehydrogenase (EC 1.1.5.3). The cytosolic enzyme consumes NADH during the conversion of dihydroxyacetone phosphate to sn-glycerol-3-phosphate, which can pass through the permeable mitochondrial outer membrane. sn-glycerol-3-phosphate is then reoxidized to dihydroxyacetone phosphate at the outer surface of the inner mitochondrial membrane by the mitochondrial FAD-dependent enzyme, which donates the electrons to the mitochondrial quinone pool. The dihydroxyacetone phosphate is subsequently channeled back to the cytosol. The shuttle operates in yeast, animals and plants [PMID 16415206].

Reaction steps:
1. glycerone phosphate + NADH + H+ => sn-glycerol 3-phosphate + NAD+ (EC 1.1.1.8; 1.1.1.8-RXN)
   enzyme: glycerol 3-phosphate dehydrogenase, encoded by THHALV10016719M.G, THHALV10027824M.G, THHALV10020695M.G, THHALV10016621M.G
   enzyme: Glycerol-3-phosphate dehydrogenase, encoded by THHALV10020293M.G
   follows step 2
2. an electron-transfer quinone + sn-glycerol 3-phosphate [in] => an electron-transfer quinol + glycerone phosphate [in] (EC 1.1.5.3; RXN-15745; location: inner membrane (sensu Gram-negative Bacteria))
   no enzyme is linked to this step in the database

Genes (5): THHALV10016719M.G, THHALV10027824M.G, THHALV10020293M.G, THHALV10020695M.G, THHALV10016621M.G
